Pathway: Pyruvate metabolism - Sylvia atricapilla (blackcap)
KEGG pathway sati00620
Organism: Sylvia atricapilla (blackcap) (Eukaryotes > Animals > Birds > Passeriformes)
Genes are placed on KEGG's reference pathway by orthology. The organism may not use every step.
Only part of this genome's gene assignments is listed here.
Class: Metabolism > Carbohydrate metabolism

## Pyruvate oxidation, pyruvate => acetyl-CoA (module M00307, complete in this genome)
1) Pyruvate + Thiamin diphosphate => 2-(alpha-Hydroxyethyl)thiamine diphosphate. Pyruvate + Thiamin diphosphate <=> 2-(alpha-Hydroxyethyl)thiamine diphosphate + CO2 (R00014, EC 1.2.4.1). Catalysed by pyruvate dehydrogenase E1 component subunit alpha: PDHA1 (136358102); pyruvate dehydrogenase E1 component subunit beta: PDHB (136365869).
2) 2-(alpha-Hydroxyethyl)thiamine diphosphate + Enzyme N6-(lipoyl)lysine <=> [Dihydrolipoyllysine-residue acetyltransferase] S-acetyldihydrolipoyllysine + Thiamin diphosphate (R03270, EC 1.2.4.1). Catalysed by pyruvate dehydrogenase E1 component subunit alpha: PDHA1; pyruvate dehydrogenase E1 component subunit beta: PDHB.
3) [Dihydrolipoyllysine-residue acetyltransferase] S-acetyldihydrolipoyllysine <=> Acetyl-CoA + Enzyme N6-(dihydrolipoyl)lysine. Acetyl-CoA + Enzyme N6-(dihydrolipoyl)lysine <=> CoA + [Dihydrolipoyllysine-residue acetyltransferase] S-acetyldihydrolipoyllysine (R02569, EC 2.3.1.12). Catalysed by pyruvate dehydrogenase E2 component (dihydrolipoyllysine-residue acetyltransferase): DLAT (136371004).
  Alternative to steps 1-3: Pyruvate => Acetyl-CoA. Pyruvate + CoA + NAD+ <=> Acetyl-CoA + CO2 + NADH + H+ (R00209, EC 1.2.1.104). Catalysed by pyruvate dehydrogenase E1 component subunit alpha: PDHA1; pyruvate dehydrogenase E1 component subunit beta: PDHB; dihydrolipoyl dehydrogenase: DLD (136361021); pyruvate dehydrogenase E2 component (dihydrolipoyllysine-residue acetyltransferase): DLAT.
4) Enzyme N6-(dihydrolipoyl)lysine <=> Enzyme N6-(lipoyl)lysine. Enzyme N6-(dihydrolipoyl)lysine + NAD+ <=> Enzyme N6-(lipoyl)lysine + NADH + H+ (R07618, EC 1.8.1.4). Catalysed by dihydrolipoyl dehydrogenase: DLD.

## Further reactions
  (S)-Malate <=> Pyruvate + CO2. (S)-Malate + NADP+ <=> Pyruvate + CO2 + NADPH + H+ (R00216, EC 1.1.1.40). Catalysed by malate dehydrogenase (oxaloacetate-decarboxylating)(NADP+): ME1 (136358919), ME3 (136375660).
  Oxaloacetate <=> (S)-Malate. (S)-Malate + NAD+ <=> Oxaloacetate + NADH + H+ (R00342, EC 1.1.1.37). Catalysed by malate dehydrogenase: MDH1 (136359633); malate dehydrogenase: MDH2 (136370034).
  Phosphoenolpyruvate => Pyruvate. ATP + Pyruvate <=> ADP + Phosphoenolpyruvate (R00200, EC 2.7.1.40). Catalysed by pyruvate kinase: PKM (136367176).
  Acetyl phosphate => Acetate. Acetyl phosphate + H2O <=> Acetate + Orthophosphate (R00317, EC 3.6.1.7). Catalysed by acylphosphatase: ACYP2 (136359723), ACYP1 (136363003).
  Acetyl-CoA => Acetate. Acetyl-CoA + H2O <=> CoA + Acetate (R00227, EC 3.1.2.1). Catalysed by acetyl-CoA hydrolase: ACOT12 (136373912).
  Acetate <=> Acetyl adenylate. ATP + Acetate <=> Diphosphate + Acetyl adenylate (R00316, EC 6.2.1.1). Catalysed by acetyl-CoA synthetase: ACSS1 (136359792), 136363017, ACSS2 (136368385).
  Acetyl adenylate <=> Acetyl-CoA. Acetyl adenylate + CoA <=> AMP + Acetyl-CoA (R00236, EC 6.2.1.1). Catalysed by acetyl-CoA synthetase: ACSS1, 136363017, ACSS2.
  Acetyl-CoA => Acetoacetyl-CoA. 2 Acetyl-CoA <=> CoA + Acetoacetyl-CoA (R00238, EC 2.3.1.9). Catalysed by acetyl-CoA C-acetyltransferase: ACAT1 (136357596), ACAT2 (136359116).
  Acetyl-CoA => Malonyl-CoA. ATP + Acetyl-CoA + HCO3- <=> ADP + Orthophosphate + Malonyl-CoA (R00742, EC 6.4.1.2). Catalysed by acetyl-CoA carboxylase / biotin carboxylase 2: ACACB (136368993); acetyl-CoA carboxylase / biotin carboxylase 1: ACACA (136370237).
  (R)-Lactate => Pyruvate. (R)-Lactate + 2 Ferricytochrome c <=> Pyruvate + 2 Ferrocytochrome c + 2 H+ (R00197, EC 1.1.2.4). Catalysed by D-lactate dehydrogenase (cytochrome): LDHD (136366593).
  Phosphoenolpyruvate => Pyruvate. Nucleoside triphosphate + Pyruvate <=> NDP + Phosphoenolpyruvate (R02320, EC 2.7.1.40). Catalysed by pyruvate kinase: PKM.
  Oxaloacetate <=> Phosphoenolpyruvate. GTP + Oxaloacetate <=> GDP + Phosphoenolpyruvate + CO2 (R00431, EC 4.1.1.32). Catalysed by phosphoenolpyruvate carboxykinase (GTP): PCK1 (136368605).
  Oxaloacetate <=> Phosphoenolpyruvate. ITP + Oxaloacetate <=> IDP + Phosphoenolpyruvate + CO2 (R00726, EC 4.1.1.32). Catalysed by phosphoenolpyruvate carboxykinase (GTP): PCK1.
  (S)-Malate <=> Fumarate. (S)-Malate <=> Fumarate + H2O (R01082, EC 4.2.1.2). Catalysed by fumarate hydratase, class II: FH (136366273).
  (S)-Lactate <=> Pyruvate. (S)-Lactate + NAD+ <=> Pyruvate + NADH + H+ (R00703, EC 1.1.1.27). Catalysed by L-lactate dehydrogenase: LDHB (136361602), 136362405.
  Ethanol <=> Acetaldehyde. Ethanol + NADP+ <=> Acetaldehyde + NADPH + H+ (R00746, EC 1.1.1.2). Catalysed by alcohol dehydrogenase (NADP+): AKR1A1 (136364854).
  Acetaldehyde <=> Acetate. Acetaldehyde + NAD+ + H2O <=> Acetate + NADH + H+ (R00710, EC 1.2.1.3). Catalysed by aldehyde dehydrogenase (NAD+): ALDH2 (136369021), 136370175; aldehyde dehydrogenase family 9 member A1: ALDH9A1 (136364746); aldehyde dehydrogenase family 7 member A1: ALDH7A1 (136374449).
  Ethanol <=> Acetaldehyde. Ethanol + NAD+ <=> Acetaldehyde + NADH + H+ (R00754, EC 1.1.1.1). Catalysed by S-(hydroxymethyl)glutathione dehydrogenase / alcohol dehydrogenase: 136360557; alcohol dehydrogenase 1/7: 136360563, 136360565, 136360566.
  (R)-S-Lactoylglutathione => (R)-Lactate. (R)-S-Lactoylglutathione + H2O <=> Glutathione + (R)-Lactate (R01736, EC 3.1.2.6). Catalysed by hydroxyacylglutathione hydrolase: 136367979.
  (R)-Lactaldehyde <=> Methylglyoxal. (R)-Lactaldehyde + NAD+ <=> Methylglyoxal + NADH + H+ (R02527, EC 1.1.1.79). Catalysed by glyoxylate/hydroxypyruvate reductase: GRHPR (136373590).
  (R)-S-Lactoylglutathione <=> Methylglyoxal. (R)-S-Lactoylglutathione <=> Glutathione + Methylglyoxal (R02530, EC 4.4.1.5). Catalysed by lactoylglutathione lyase: GLO1 (136359410).

## Modules complete in this genome
  Pyruvate oxidation, pyruvate => acetyl-CoA (M00307)
